Membrane Lipid Metabolism in Lactobacillus hokkaidonensis JCM 18461 LOOC260
Subsystem of EMBL GEMs Lactobacillus hokkaidonensis JCM 18461 LOOC260, a genome-scale metabolic model of Lactobacillus hokkaidonensis JCM 18461 LOOC260. It holds 35 reactions and 14 genes.
The model file names no subsystems; reactions are grouped by the subsystem or pathway that their identifiers have in BiGG, VMH, KEGG or MetaCyc, so a group may be only a fragment of its pathway.

reaction | equation | compartment | EC | gene rule | PMID
ACACT8r: Acetyl-CoA acyltransferase (hexadecanoyl-CoA), (r) | 3-Oxooctadecanoyl-CoA + Coenzyme A <=> Acetyl-CoA + Palmitoyl-CoA (n-C16:0CoA) | cytosol | - | - | -
ACACT1r: Acetyl-CoA C-acetyltransferase | 2 Acetyl-CoA <=> Acetoacetyl-CoA + Coenzyme A | cytosol | 2.3.1.9 | - | -
HACD1: 3-hydroxyacyl-CoA dehydrogenase (acetoacetyl-CoA) | Acetoacetyl-CoA + H+ + Nicotinamide adenine dinucleotide - reduced <=> (S)-3-Hydroxybutanoyl-CoA + Nicotinamide adenine dinucleotide | cytosol | 1.1.1.35 | WP_041094494.1 | -
ECOAH1: 3-hydroxyacyl-CoA dehydratase (3-hydroxybutanoyl-CoA) | (S)-3-Hydroxybutanoyl-CoA <=> Crotonoyl-CoA + H2O | cytosol | 4.2.1.55 | WP_041094684.1 | -
ACACT2r: Acetyl-CoA C-acyltransferase (butanoyl-CoA) (r) | Acetyl-CoA + Butanoyl-CoA <=> 3-Oxohexanoyl-CoA + Coenzyme A | cytosol | 2.3.1.9 | - | -
HACD2: 3-hydroxyacyl-CoA dehydrogenase (3-oxohexanoyl-CoA) | 3-Oxohexanoyl-CoA + H+ + Nicotinamide adenine dinucleotide - reduced <=> (S)-3-Hydroxyhexanoyl-CoA + Nicotinamide adenine dinucleotide | cytosol | 1.1.1.35 | WP_041094494.1 | -
ECOAH2: 3-hydroxyacyl-CoA dehydratase (3-hydroxyhexanoyl-CoA) | (S)-3-Hydroxyhexanoyl-CoA <=> H2O + Trans-Hex-2-enoyl-CoA | cytosol | 4.2.1.74 | WP_041094684.1 | -
ACACT3r: Acetyl-CoA C-acyltransferase (hexanoyl-CoA) (r) | Acetyl-CoA + Hexanoyl-CoA (n-C6:0CoA) <=> 3-Oxooctanoyl-CoA + Coenzyme A | cytosol | 2.3.1.9 | - | -
HACD3: 3-hydroxyacyl-CoA dehydrogenase (3-oxooctanoyl-CoA) | 3-Oxooctanoyl-CoA + H+ + Nicotinamide adenine dinucleotide - reduced <=> (S)-3-Hydroxyoctanoyl-CoA + Nicotinamide adenine dinucleotide | cytosol | 1.1.1.35 | WP_041094494.1 | -
ECOAH3: 3-hydroxyacyl-CoA dehydratase (3-hydroxyoctanoyl-CoA) | (S)-3-Hydroxyoctanoyl-CoA <=> H2O + Trans-Oct-2-enoyl-CoA | cytosol | 4.2.1.74 | WP_041094684.1 | -
ACOAD3f: Acyl-CoA dehydrogenase (octanoyl-CoA) | Flavin adenine dinucleotide oxidized + Octanoyl-CoA (n-C8:0CoA) <=> Flavin adenine dinucleotide reduced + Trans-Oct-2-enoyl-CoA | cytosol | 1.3.99.3 | - | -
HACD3i: 3-hydroxyacyl-CoA dehydrogenase (3-oxooctanoyl-CoA) | (S)-3-Hydroxyoctanoyl-CoA + Nicotinamide adenine dinucleotide => 3-Oxooctanoyl-CoA + H+ + Nicotinamide adenine dinucleotide - reduced | cytosol | 1.1.1.35 | - | -
ACACT4r: Acetyl-CoA C-acyltransferase (octanoyl-CoA) (r) | Acetyl-CoA + Octanoyl-CoA (n-C8:0CoA) <=> 3-Oxodecanoyl-CoA + Coenzyme A | cytosol | 2.3.1.9 | - | -
HACD4: 3-hydroxyacyl-CoA dehydrogenase (3-oxodecanoyl-CoA) | 3-Oxodecanoyl-CoA + H+ + Nicotinamide adenine dinucleotide - reduced <=> (S)-3-Hydroxydecanoyl-CoA + Nicotinamide adenine dinucleotide | cytosol | 1.1.1.35 | WP_041094494.1 | -
ECOAH4: 3-hydroxyacyl-CoA dehydratase (3-hydroxydecanoyl-CoA) | (S)-3-Hydroxydecanoyl-CoA <=> Trans-Dec-2-enoyl-CoA + H2O | cytosol | 4.2.1.74 | WP_041094684.1 | -
ACACT7r: Acetyl-CoA C-acyltransferase (tetradecanoyl-CoA) (r) | Acetyl-CoA + Tetradecanoyl-CoA (n-C14:0CoA) <=> 3-Oxohexadecanoyl-CoA + Coenzyme A | cytosol | 2.3.1.9 | - | -
HACD7: 3-hydroxyacyl-CoA dehydrogenase (3-oxohexadecanoyl-CoA) | 3-Oxohexadecanoyl-CoA + H+ + Nicotinamide adenine dinucleotide - reduced <=> (S)-3-Hydroxyhexadecanoyl-CoA + Nicotinamide adenine dinucleotide | cytosol | 1.1.1.35 | WP_041094494.1 | -
ECOAH7: 3-hydroxyacyl-CoA dehydratase (3-hydroxyhexadecanoyl-CoA) | (S)-3-Hydroxyhexadecanoyl-CoA <=> H2O + Trans-Hexadec-2-enoyl-CoA | cytosol | 4.2.1.74 | WP_041094684.1 | -
ACOAD7f: Acyl-CoA dehydrogenase (hexadecanoyl-CoA) | Flavin adenine dinucleotide oxidized + Palmitoyl-CoA (n-C16:0CoA) <=> Flavin adenine dinucleotide reduced + Trans-Hexadec-2-enoyl-CoA | cytosol | 1.3.99.3 | - | -
CTECOAI7: 3-cis-2-trans-enoyl-CoA isomerase | Hexadecenoyl-CoA (n-C16:1CoA) <=> Trans-Hexadec-2-enoyl-CoA | cytosol | 5.3.3.8 | WP_041094684.1 | -
ACCOAC: Acetyl-CoA carboxylase | Acetyl-CoA + ATP + Bicarbonate => ADP + H+ + Malonyl-CoA + Phosphate | cytosol | 6.4.1.2 | (WP_041095678.1 and WP_041095682.1 and WP_041095684.1 and WP_041095686.1) or (WP_041092627.1 and WP_041095682.1 and WP_041095686.1 and WP_052467252.1 and WP_052467362.1) | -
MCOATA: Malonyl-CoA-ACP transacylase | Acyl carrier protein + Malonyl-CoA <=> Coenzyme A + Malonyl-[acyl-carrier protein] | cytosol | 2.3.1.86 | WP_041095673.1 or (WP_041093481.1 and WP_041095673.1) | -
KAS14: Beta-ketoacyl-ACP synthase | Acetyl-ACP + H+ + Malonyl-[acyl-carrier protein] => Acyl carrier protein + Acetoacetyl-ACP + CO2 | cytosol | 2.3.1.86 | WP_041095156.1 or WP_041095677.1 | -
ACOATA: Acetyl-CoA ACP transacylase | Acyl carrier protein + Acetyl-CoA <=> Acetyl-ACP + Coenzyme A | cytosol | 2.3.1.86 | WP_041095156.1 or (WP_041093481.1 and WP_041095669.1) | -
KAS15: Beta-ketoacyl-ACP synthase (2) | Acetyl-CoA + H+ + Malonyl-[acyl-carrier protein] => Acetoacetyl-ACP + CO2 + Coenzyme A | cytosol | 2.3.1.180 | WP_041095156.1 or WP_041095669.1 | -
MACPD: Malonyl-ACP decarboxylase | H+ + Malonyl-[acyl-carrier protein] => Acetyl-ACP + CO2 | cytosol | 4.1.1.87 | WP_041095156.1 | -
ACOAD5f: Acyl-CoA dehydrogenase (dodecanoyl-CoA) | Dodecanoyl-CoA (n-C12:0CoA) + Flavin adenine dinucleotide oxidized => Trans-Dodec-2-enoyl-CoA + Flavin adenine dinucleotide reduced | cytosol | 1.3.99.3 | - | -
ECOAH5: 3-hydroxyacyl-CoA dehydratase (3-hydroxydodecanoyl-CoA) | (S)-3-Hydroxydodecanoyl-CoA <=> Trans-Dodec-2-enoyl-CoA + H2O | cytosol | 4.2.1.74 | WP_041094684.1 | -
CTECOAI6: 3-cis-2-trans-enoyl-CoA isomerase | Tetradecenoyl-CoA (n-C14:1CoA) <=> Trans-Tetradec-2-enoyl-CoA | cytosol | 5.3.3.8 | WP_041094684.1 | -
ECOAH6: 3-hydroxyacyl-CoA dehydratase (3-hydroxytetradecanoyl-CoA) | (S)-3-Hydroxytetradecanoyl-CoA <=> H2O + Trans-Tetradec-2-enoyl-CoA | cytosol | 4.2.1.74 | WP_041094684.1 | -
CTECOAI8: 3-cis-2-trans-enoyl-CoA isomerase | Octadecenoyl-CoA (n-C18:1CoA) <=> Trans-Octadec-2-enoyl-CoA | cytosol | 5.3.3.8 | WP_041094684.1 | -
ECOAH8: 3-hydroxyacyl-CoA dehydratase (3-hydroxyoctadecanoyl-CoA) | (S)-3-Hydroxyoctadecanoyl-CoA <=> H2O + Trans-Octadec-2-enoyl-CoA | cytosol | 4.2.1.134 | WP_041094684.1 | -
HACD5: 3-hydroxyacyl-CoA dehydrogenase (3-oxododecanoyl-CoA) | 3-Oxododecanoyl-CoA + H+ + Nicotinamide adenine dinucleotide - reduced <=> (S)-3-Hydroxydodecanoyl-CoA + Nicotinamide adenine dinucleotide | cytosol | 1.1.1.35 | WP_041094494.1 | -
HACD6: 3-hydroxyacyl-CoA dehydrogenase (3-oxotetradecanoyl-CoA) | 3-Oxotetradecanoyl-CoA + H+ + Nicotinamide adenine dinucleotide - reduced <=> (S)-3-Hydroxytetradecanoyl-CoA + Nicotinamide adenine dinucleotide | cytosol | 1.1.1.35 | WP_041094494.1 | -
HACD8: 3-hydroxyacyl-CoA dehydrogenase (3-oxooctadecanoyl-CoA), peroxisomal | 3-Oxooctadecanoyl-CoA + H+ + Nicotinamide adenine dinucleotide - reduced <=> (S)-3-Hydroxyoctadecanoyl-CoA + Nicotinamide adenine dinucleotide | cytosol | 1.1.1.35 | WP_041094494.1 | -